Steroid biosynthesis - Onychostoma macrolepis
KEGG pathway omc00100
Organism: Onychostoma macrolepis (Eukaryotes > Animals > Fishes > Cypriniformes)
The steps and any description are KEGG's general ones. This genome's genes are matched to them by orthology.
Class: Metabolism > Lipid metabolism

## Cholesterol biosynthesis, FPP => cholesterol (module M00101, complete in this genome)
Step 1: trans,trans-Farnesyl diphosphate => Presqualene diphosphate. 2 trans,trans-Farnesyl diphosphate <=> Diphosphate + Presqualene diphosphate (R00702, EC 2.5.1.21). Catalysed by farnesyl-diphosphate farnesyltransferase: fdft1 (131527036).
Step 2: Presqualene diphosphate => Squalene. Presqualene diphosphate + NADPH + H+ <=> Diphosphate + Squalene + NADP+ (R02872, EC 2.5.1.21). Catalysed by farnesyl-diphosphate farnesyltransferase: fdft1.
Step 3: Squalene => (S)-2,3-Epoxysqualene. Squalene + Oxygen + [Reduced NADPH---hemoprotein reductase] <=> (S)-2,3-Epoxysqualene + [Oxidized NADPH---hemoprotein reductase] + H2O (R02874, EC 1.14.14.17). Catalysed by squalene monooxygenase: sqleb (131525154), sqlea (131521851).
Step 4: (S)-2,3-Epoxysqualene <=> Lanosterol (R03199, EC 5.4.99.7). Catalysed by lanosterol synthase: lss (131547123).
Step 5: Lanosterol => 4,4-Dimethyl-5alpha-cholesta-8,14,24-trien-3beta-ol. Lanosterol + 3 [Reduced NADPH---hemoprotein reductase] + 3 Oxygen <=> 4,4-Dimethyl-5alpha-cholesta-8,14,24-trien-3beta-ol + Formate + 3 [Oxidized NADPH---hemoprotein reductase] + 4 H2O (R05640, EC 1.14.14.154). Catalysed by sterol 14alpha-demethylase: cyp51a1 (131525479).
Step 6: 4,4-Dimethyl-5alpha-cholesta-8,14,24-trien-3beta-ol => 14-Demethyllanosterol. 14-Demethyllanosterol + NADP+ <=> 4,4-Dimethyl-5alpha-cholesta-8,14,24-trien-3beta-ol + NADPH + H+ (R05639, EC 1.3.1.70). Catalysed by Delta14-sterol reductase: tm7sf2 (131548418); Delta14-sterol reductase (lamin-B receptor): lbr (131527501).
Step 7: 14-Demethyllanosterol => 4alpha-Methylzymosterol-4-carboxylate. 14-Demethyllanosterol + 6 Ferrocytochrome b5 + 3 Oxygen + 6 H+ <=> 4alpha-Methylzymosterol-4-carboxylate + 6 Ferricytochrome b5 + 4 H2O (R07509, EC 1.14.18.9). Catalysed by methylsterol monooxygenase: msmo1 (131542151).
Step 8: 4alpha-Methylzymosterol-4-carboxylate => 3-Keto-4-methylzymosterol. 4alpha-Methylzymosterol-4-carboxylate + NADP+ <=> 3-Keto-4-methylzymosterol + NADPH + H+ + CO2 (R07494, EC 1.1.1.170). Catalysed by sterol-4alpha-carboxylate 3-dehydrogenase (decarboxylating): nsdhl (131553857).
Step 9: 3-Keto-4-methylzymosterol => 4alpha-Methylzymosterol. 3-Keto-4-methylzymosterol + NADPH + H+ <=> 4alpha-Methylzymosterol + NADP+ (R07495, EC 1.1.1.270). Catalysed by 17beta-estradiol 17-dehydrogenase / 3beta-hydroxysteroid 3-dehydrogenase: hsd17b7 (131542039).
Step 10: 4alpha-Methylzymosterol => 4alpha-Carboxy-5alpha-cholesta-8,24-dien-3beta-ol. 4alpha-Methylzymosterol + 6 Ferrocytochrome b5 + 3 Oxygen + 6 H+ <=> 4alpha-Carboxy-5alpha-cholesta-8,24-dien-3beta-ol + 6 Ferricytochrome b5 + 4 H2O (R12403, EC 1.14.18.9). Catalysed by methylsterol monooxygenase: msmo1.
Step 11: 4alpha-Carboxy-5alpha-cholesta-8,24-dien-3beta-ol => Zymosterone. 4alpha-Carboxy-5alpha-cholesta-8,24-dien-3beta-ol + NADP+ <=> Zymosterone + NADPH + H+ + CO2 (R12404, EC 1.1.1.170). Catalysed by sterol-4alpha-carboxylate 3-dehydrogenase (decarboxylating): nsdhl.
Step 12: Zymosterone => Zymosterol. Zymosterone + NADPH + H+ <=> Zymosterol + NADP+ (R12405, EC 1.1.1.270). Catalysed by 17beta-estradiol 17-dehydrogenase / 3beta-hydroxysteroid 3-dehydrogenase: hsd17b7.
Step 13: Zymosterol <=> 5alpha-Cholest-8-en-3beta-ol. Zymosterol + NADPH + H+ <=> 5alpha-Cholest-8-en-3beta-ol + NADP+ (R07498, EC 1.3.1.72). Catalysed by Delta24-sterol reductase: dhcr24 (131526528).
Step 14: 5alpha-Cholest-8-en-3beta-ol => Lathosterol. Lathosterol <=> 5alpha-Cholest-8-en-3beta-ol (R03353, EC 5.3.3.5). Catalysed by cholestenol Delta-isomerase: ebp (131532609).
Step 15: Lathosterol => 7-Dehydrocholesterol. Lathosterol + 2 Ferrocytochrome b5 + Oxygen + 2 H+ <=> 7-Dehydrocholesterol + 2 Ferricytochrome b5 + 2 H2O (R07215, EC 1.14.19.20). Catalysed by Delta7-sterol 5-desaturase: sc5d (131528423).
Step 16: 7-Dehydrocholesterol => Cholesterol. Cholesterol + NAD+ <=> 7-Dehydrocholesterol + NADH + H+ (R01451, EC 1.3.1.21). Catalysed by 7-dehydrocholesterol reductase: dhcr7 (131544128). Alternatively: Cholesterol + NADP+ <=> 7-Dehydrocholesterol + NADPH + H+ (R01456, EC 1.3.1.21). Catalysed by 7-dehydrocholesterol reductase: dhcr7.

## Cholecalciferol biosynthesis (module M00103, complete in this genome)
Step 1: 7-Dehydrocholesterol => Vitamin D3. 7-Dehydrocholesterol + hn <=> Vitamin D3 (R03311). Non-enzymatic.
Step 2: Vitamin D3 => Calcidiol. Calcidiol + [Oxidized NADPH---hemoprotein reductase] + H2O <=> Vitamin D3 + [Reduced NADPH---hemoprotein reductase] + Oxygen (R03611, EC 1.14.14.24). Catalysed by vitamin D 25-hydroxylase: cyp2r1 (131545049).
Step 3: Calcidiol => Calcitriol. Calcidiol + 2 Reduced adrenal ferredoxin + 2 H+ + Oxygen <=> Calcitriol + Oxidized adrenal ferredoxin + H2O (R03610, EC 1.14.15.18). Catalysed by calcidiol 1-monooxygenase (25-hydroxyvitamin D3 1alpha-hydroxylase): cyp27b1 (131549861).

## Further reactions
Obtusifoliol => 4alpha-Methyl-5alpha-ergosta-8,14,24(28)-trien-3beta-ol. Obtusifoliol + 3 [Reduced NADPH---hemoprotein reductase] + 3 Oxygen <=> 4alpha-Methyl-5alpha-ergosta-8,14,24(28)-trien-3beta-ol + Formate + 3 [Oxidized NADPH---hemoprotein reductase] + 4 H2O (R05731, EC 1.14.14.154). Catalysed by sterol 14alpha-demethylase: cyp51a1.
4alpha-Methyl-5alpha-ergosta-8,14,24(28)-trien-3beta-ol => 4alpha-Methylfecosterol. 4alpha-Methyl-5alpha-ergosta-8,14,24(28)-trien-3beta-ol + NADPH + H+ <=> 4alpha-Methylfecosterol + NADP+ (R07483, EC 1.3.1.70). Catalysed by Delta14-sterol reductase: tm7sf2.
4alpha-Methylfecosterol <=> 24-Methylenelophenol (R07484, EC 5.3.3.5). Catalysed by cholestenol Delta-isomerase: ebp.
Delta7-Avenasterol => 5-Dehydroavenasterol. Delta7-Avenasterol + 2 Ferrocytochrome b5 + Oxygen + 2 H+ <=> 5-Dehydroavenasterol + 2 Ferricytochrome b5 + 2 H2O (R07486, EC 1.14.19.20). Catalysed by Delta7-sterol 5-desaturase: sc5d.
5-Dehydroavenasterol <=> Isofucosterol (R07487, EC 1.3.1.21). Catalysed by 7-dehydrocholesterol reductase: dhcr7.
Isofucosterol => beta-Sitosterol. Isofucosterol + NADPH + H+ <=> beta-Sitosterol + NADP+ (R07488, EC 1.3.1.-). Catalysed by Delta24-sterol reductase: dhcr24.
Episterol => 5-Dehydroepisterol. Episterol + 2 Ferrocytochrome b5 + Oxygen + 2 H+ <=> 5-Dehydroepisterol + 2 Ferricytochrome b5 + 2 H2O (R07491, EC 1.14.19.20). Catalysed by Delta7-sterol 5-desaturase: sc5d.
5-Dehydroepisterol <=> 24-Methylenecholesterol (R07492, EC 1.3.1.21). Catalysed by 7-dehydrocholesterol reductase: dhcr7.
24-Methylenecholesterol => Campesterol. 24-Methylenecholesterol + NADPH + H+ <=> Campesterol + NADP+ (R07493, EC 1.3.1.-). Catalysed by Delta24-sterol reductase: dhcr24.
Episterol => 5,7,24(28)-Ergostatrienol. Episterol + 2 Ferrocytochrome b5 + Oxygen + 2 H+ <=> 5,7,24(28)-Ergostatrienol + 2 Ferricytochrome b5 + 2 H2O (R07505). Catalysed by Delta7-sterol 5-desaturase: sc5d.
24-Methylenecholesterol => 24-epi-Campesterol. 24-Methylenecholesterol + NADPH + H+ <=> 24-epi-Campesterol + NADP+ (R11096, EC 1.3.1.-). Catalysed by Delta24-sterol reductase: dhcr24.
Lanosterol <=> 24,25-Dihydrolanosterol. Lanosterol + NADPH + H+ <=> 24,25-Dihydrolanosterol + NADP+ (R03689, EC 1.3.1.72). Catalysed by Delta24-sterol reductase: dhcr24.
Lanosterol => 4,4-Dimethyl-5alpha-cholesta-8,14,24-trien-3beta-ol. Lanosterol + 6 Reduced ferredoxin + 6 H+ + 3 Oxygen <=> 4,4-Dimethyl-5alpha-cholesta-8,14,24-trien-3beta-ol + Formate + 6 Oxidized ferredoxin + 4 H2O (R12323, EC 1.14.15.36). Catalysed by sterol 14alpha-demethylase: cyp51a1.
14-Demethyllanosterol <=> 4,4-Dimethyl-5alpha-cholesta-8-en-3beta-ol. 14-Demethyllanosterol + NADPH + H+ <=> 4,4-Dimethyl-5alpha-cholesta-8-en-3beta-ol + NADP+ (R07499, EC 1.3.1.72). Catalysed by Delta24-sterol reductase: dhcr24.
Zymosterol <=> 5alpha-Cholesta-7,24-dien-3beta-ol (R04804, EC 5.3.3.5). Catalysed by cholestenol Delta-isomerase: ebp.
7-Dehydrodesmosterol <=> 7-Dehydrocholesterol. 7-Dehydrodesmosterol + NADPH + H+ <=> 7-Dehydrocholesterol + NADP+ (R07507, EC 1.3.1.72). Catalysed by Delta24-sterol reductase: dhcr24.
Lathosterol <=> 5alpha-Cholesta-7,24-dien-3beta-ol. Lathosterol + NADP+ <=> 5alpha-Cholesta-7,24-dien-3beta-ol + NADPH + H+ (R05703, EC 1.3.1.72). Catalysed by Delta24-sterol reductase: dhcr24.
Cholesterol <=> Desmosterol. Cholesterol + NADP+ <=> Desmosterol + H+ + NADPH (R01457, EC 1.3.1.72). Catalysed by Delta24-sterol reductase: dhcr24.
Cholesterol <=> Cholesterol ester. Acyl-CoA + Cholesterol <=> CoA + Cholesterol ester (R01461, EC 2.3.1.26). Catalysed by sterol O-acyltransferase: soat2 (131541835), soat1 (131546155).
Cholesterol ester => Cholesterol. Cholesterol ester + H2O <=> Cholesterol + Fatty acid (R01462, EC 3.1.1.13). Catalysed by lysosomal acid lipase/cholesteryl ester hydrolase: lipf (131550664); bile salt-stimulated lipase: 131528612, 131528613, 131528614, 131528616.
Calcidiol => Secalciferol. Calcidiol + 2 Reduced adrenal ferredoxin + 2 H+ + Oxygen <=> Secalciferol + 2 Oxidized adrenal ferredoxin + H2O (R09516, EC 1.14.15.16). Catalysed by vitamin D3 24-hydroxylase: cyp24a1 (131543101).
Calcitriol => Calcitetrol. Calcitriol + 2 Reduced adrenal ferredoxin + 2 H+ + Oxygen <=> Calcitetrol + 2 Oxidized adrenal ferredoxin + H2O (R09515, EC 1.14.15.16). Catalysed by vitamin D3 24-hydroxylase: cyp24a1.

## Compounds on the reference map, across all species
Cholesterol; trans,trans-Farnesyl diphosphate; Squalene; (S)-2,3-Epoxysqualene; 7-Dehydrocholesterol; Lathosterol; Calcidiol; Calcitriol; Ergosterol; Lanosterol; beta-Sitosterol; Campesterol; Desmosterol; Cycloartenol; Obtusifoliol; Cycloeucalenol; Cholesterol ester; Presqualene diphosphate; 5alpha-Cholest-8-en-3beta-ol; Fecosterol; 4alpha-Methylzymosterol; 7-Dehydrodesmosterol; 14-Demethyllanosterol; 24,25-Dihydrolanosterol; Zymosterol; 5alpha-Cholesta-7,24-dien-3beta-ol; Ergosta-5,7,22,24(28)-tetraen-3beta-ol; Vitamin D2; Stigmasterol; Vitamin D3; Secalciferol; Brassicasterol; Isofucosterol; 24-Methylidenecycloartanol; 4,4-Dimethyl-5alpha-cholesta-8,14,24-trien-3beta-ol; 4alpha-Methyl-5alpha-ergosta-8,14,24(28)-trien-3beta-ol; 24-Methylenelophenol; 24-Ethylidenelophenol; 4alpha-Methylfecosterol; Episterol; 5-Dehydroepisterol; 24-Methylenecholesterol; Delta7-Avenasterol; 5-Dehydroavenasterol; 4alpha-Methylzymosterol-4-carboxylate; 3-Keto-4-methylzymosterol; 4,4-Dimethyl-5alpha-cholesta-8-en-3beta-ol; Calcitetrol; 24-epi-Campesterol; 4alpha-Carboxy-5alpha-cholesta-8,24-dien-3beta-ol; 3beta-Hydroxy-4beta,14alpha-dimethyl-9beta,19-cyclo-5alpha-ergost-24(24(1))-en-4alpha-carboxylate; 3beta-Hydroxyergosta-7,24(24(1))-dien-4alpha-carboxylate; 4alpha-Carboxy-stigmasta-7,24(24(1))-dien-3beta-ol; Cycloeucalenone; Episterone; Avenastenone; Zymosterone

## Modules complete in this genome
Cholecalciferol biosynthesis (M00103)
Cholesterol biosynthesis, FPP => cholesterol (M00101)

## Related pathways
Primary bile acid biosynthesis; Steroid hormone biosynthesis; Terpenoid backbone biosynthesis
